KBase model GCF_000010325.1: genome-scale metabolic model of Nitratiruptor sp. SB155-2

The model has 824 reactions, 824 metabolites and 500 genes. Metabolites by compartment: cytosol 792, extracellular space 32.
The model file names no subsystems; reactions are grouped by the subsystem or pathway that their identifiers have in BiGG, VMH, KEGG or MetaCyc, so a group may be only a fragment of its pathway.

Subsystems (reactions, genes):
- Reactions with no subsystem: 195, 158
- Glycerophospholipid metabolism: 56, 12
- Purine metabolism: 40, 25
- Exchange and demand reactions: 35, 0
- Fatty acid biosynthesis: 29, 9
- Pyrimidine metabolism: 28, 21
- Transport: 22, 20
- Porphyrin and chlorophyll metabolism: 21, 11
- Phenylalanine, tyrosine and tryptophan biosynthesis: 19, 17
- Glycolysis / Gluconeogenesis: 18, 21
- Lipopolysaccharide biosynthesis: 18, 11
- Arginine and proline metabolism: 17, 12
- Folate biosynthesis: 15, 12
- Cysteine and methionine metabolism: 13, 13
- Glycine, serine and threonine metabolism: 13, 12
- Terpenoid backbone biosynthesis: 12, 6
- Pantothenate and CoA biosynthesis: 11, 9
- Histidine metabolism: 11, 10
- Alanine, aspartate and glutamate metabolism: 11, 14
- Ubiquinone and other terpenoid-quinone biosynthesis: 11, 3
- Nicotinate and nicotinamide metabolism: 10, 9
- Lipopolysaccharide Biosynthesis / Recycling: 10, 0
- Oxidative Phosphorylation: 9, 21
- Riboflavin metabolism: 9, 6
- Inorganic Ion Transport and Metabolism: 8, 14
- Citrate cycle (TCA cycle): 8, 8
- Valine, leucine and isoleucine biosynthesis: 8, 5
- Lysine biosynthesis: 8, 5
- Amino sugar and nucleotide sugar metabolism: 8, 7
- Pyruvate metabolism: 8, 6
- Peptidoglycan biosynthesis: 7, 3
- One carbon pool by folate: 7, 4
- Vitamin B6 metabolism: 6, 6
- Cofactor and Prosthetic Group Biosynthesis: 5, 4
- Fructose and mannose metabolism: 5, 7
- Thiamine metabolism: 5, 3
- Pentose phosphate pathway: 5, 5
- Nitrogen metabolism: 4, 8
- Glyoxylate and dicarboxylate metabolism: 4, 5
- Streptomycin biosynthesis: 4, 0
- Methane metabolism: 3, 4
- Phenylalanine metabolism: 3, 3
- Transport, Inner Membrane: 3, 2
- Valine, leucine and isoleucine degradation: 3, 1
- Galactose metabolism: 3, 3
- Propanoate metabolism: 3, 1
- D-Glutamine and D-glutamate metabolism: 3, 3
- Biotin metabolism: 3, 3
- D-Alanine metabolism: 3, 1
- beta-Alanine metabolism: 3, 3
- Lysine degradation: 2, 1
- Carbon fixation in photosynthetic organisms: 2, 2
- Aminobenzoate degradation: 2, 4
- superpathway of chorismate metabolism: 2, 1
- Citric Acid Cycle: 2, 4
- Glutathione metabolism: 2, 4
- adenosylcobalamin biosynthesis II (aerobic): 2, 1
- aerobic respiration I (cytochrome c): 2, 5
- Transport, extracellular: 2, 1
- long-chain fatty acid activation: 2, 1
- Glycerolipid metabolism: 2, 2
- Lipid A-core biosynthesis (E. coli K-12): 2, 0
- S-adenosyl-L-methionine cycle I: 1, 1
- superpathway of (Kdo)2-lipid A biosynthesis: 1, 1
- (aminomethyl)phosphonate degradation: 1, 1
- Cysteine Metabolism: 1, 1
- Transport, Vacuolar: 1, 0
- Purine and Pyrimidine Biosynthesis: 1, 1
- superpathway of phospholipid biosynthesis I (bacteria): 1, 2
- Peptidoglycan Metabolism: 1, 1
- Pentose and glucuronate interconversions: 1, 1
- Naphthalene degradation: 1, 1
- Oxidoreduction of electron transfer metabolites: 1, 14
- rubber biosynthesis: 1, 1
- ATP biosynthesis: 1, 5
- Butanoate metabolism: 1, 1
- superpathway of methylglyoxal degradation: 1, 1
- Central Metabolism: 1, 4
- Carbon fixation pathways in prokaryotes: 1, 4
- Channel-type facilitator: 1, 2
- Styrene degradation: 1, 1
- Biosynthesis of siderophore group nonribosomal peptides: 1, 1
- Nucleotide Metabolism: 1, 1
- arsenic detoxification (mammals): 1, 1
- superpathway of histidine, purine, and pyrimidine biosynthesis: 1, 1
- Transport, Outer Membrane Porin: 1, 1
- Tryptophan metabolism: 1, 1
- sedoheptulose bisphosphate bypass: 1, 1
- superpathway of purine nucleotides de novo biosynthesis II: 1, 1
- Fatty acid activation: 1, 1
- Threonine and Lysine Metabolism: 1, 0
- L-leucine degradation I: 1, 0
- L-isoleucine degradation I: 1, 0
- Fatty acid synthesis: 1, 0
- L-lysine biosynthesis I: 1, 0
- Valine, leucine, and isoleucine metabolism: 1, 0
- Lipids: 1, 0
- Toluene degradation: 1, 0
- Teichoic acid biosynthesis: 1, 0

Biomass reaction GramNegativeBiomass auto biomass: 35.5403 H2O + 40.1102 ATP + 0.00309647 NAD + 0.00309647 NADP + 0.00309647 CoA + 0.00309647 FAD + 0.00309647 Pyridoxal phosphate + 0.00309647 S-Adenosyl-L-methionine + 0.219088 L-Glutamate + 0.00309647 Heme + 0.00309647 Mn2+ + 0.50987 Glycine + 0.00309647 Zn2+ + 0.427934 L-Alanine + 0.135407 GTP + 0.285438 L-Lysine + 0.200831 L-Aspartate + 0.00309647 GSH + 0.00309647 Sulfate + 0.246697 L-Arginine + 0.0841036 CTP + 0.219088 L-Glutamine + 0.179456 L-Serine + 0.00309647 TPP + 0.00309647 Cu2+ + 0.127801 L-Methionine + 0.0908319 UTP + 0.00309647 Ca2+ + 0.0472019 L-Tryptophan + 0.154519 L-Phenylalanine + 0.120677 L-Tyrosine + 0.0761465 L-Cysteine + 0.00309647 Tetrahydrofolate + 0.00309647 Cl- + 0.375389 L-Leucine + 0.019323 dATP + 0.00309647 Putrescine + 0.0792636 L-Histidine + 0.184355 L-Proline + 0.200831 L-Asparagine + 0.00309647 Co2+ + 0.352233 L-Valine + 0.211073 L-Threonine + 0.00309647 Calomide + 0.00309647 10-Formyltetrahydrofolate + 0.00309647 K+ + 0.00309647 Riboflavin + 0.0127218 dGTP + 0.00309647 Mg + 0.00309647 Spermidine + 0.241799 L-Isoleucine + 0.00309647 5-Methyltetrahydrofolate + 0.0127218 dCTP + 0.019323 TTP + 0.00309647 Siroheme + 0.0250106 Bactoprenyl diphosphate + 0.00309647 Fe2+ + 0.00309647 fe3 + 0.00309647 ACP + 0.00309647 2-Demethylmenaquinone 8 + 0.0250106 core oligosaccharide lipid A + 0.00309647 Menaquinone 8 + 0.010648 phosphatidylethanolamine dioctadecanoyl + 0.010648 Phosphatidylglycerol dioctadecanoyl + 0.00309647 Ubiquinone-8 + 0.0250106 Peptidoglycan polymer (n subunits) + 0.010648 Diisoheptadecanoylphosphatidylethanolamine + 0.010648 Dianteisoheptadecanoylphosphatidylethanolamine + 0.010648 Diisoheptadecanoylphosphatidylglycerol + 0.010648 Dianteisoheptadecanoylphosphatidylglycerol + 0.010648 Stearoylcardiolipin (B. subtilis) + 0.010648 Isoheptadecanoylcardiolipin (B. subtilis) + 0.010648 Anteisoheptadecanoylcardiolipin (B. subtilis) + Protein biosynthesis + DNA replication + RNA transcription => 40 ADP + 39.9969 Phosphate + 0.484608 PPi + 40 H+ + 0.00309647 Dimethylbenzimidazole + 0.00309647 Cobinamide + Biomass + 0.00309647 apo-ACP + 0.0250106 Peptidoglycan polymer (n-1 subunits)